Organism: Trifolium pratense
Source: MapMan bin assignment (PLAZA 5.0)

Genes assigned to this bin (1):
- TPR.G27924

MapMan bin: Vesicle trafficking > post-Golgi trafficking > vesicle tethering > TRAPP-III-complex-specific components > component TRAPPC11
Identifier: 22.3.4.7.2
Parent bin: Vesicle trafficking > post-Golgi trafficking > vesicle tethering > TRAPP-III-complex-specific components
